Terpenoid backbone biosynthesis in Lelliottia amnigena
Subsystem of Lelliottia_amnigena_S3_bc3_testmultiplegenomes (TheMEMOLab/SalmonMicrobialGenomeAtlas_SMGA), a genome-scale metabolic model of Lelliottia amnigena. It holds 14 reactions and 11 genes.

- Glyceraldehyde 3-phosphate + H+ + Pyruvate => CO2 + 1-deoxy-D-xylulose 5-phosphate in the cytosol. 1-deoxy-D-xylulose 5-phosphate synthase (EC 2.2.1.7), encoded by Lelliottia_amnigena_S3_bc3__testmultiplegenomes.RAST.CDS.3474.
- 1-deoxy-D-xylulose 5-phosphate + H+ + NADPH <=> 2-C-methyl-D-erythritol 4-phosphate + NADP+ in the cytosol. 1-deoxy-D-xylulose reductoisomerase, reversible, encoded by Lelliottia_amnigena_S3_bc3__testmultiplegenomes.RAST.CDS.3335 or Lelliottia_amnigena_S3_bc3__testmultiplegenomes.RAST.CDS.3336 or Lelliottia_amnigena_S3_bc3__testmultiplegenomes.RAST.CDS.3337.
- 2-C-methyl-D-erythritol 4-phosphate + CTP + H+ => 4-(cytidine 5-diphospho)-2-C-methyl-D-erythritol + Diphosphate in the cytosol. 2-C-methyl-D-erythritol 4-phosphate cytidylyltransferase (EC 2.7.7.60), encoded by Lelliottia_amnigena_S3_bc3__testmultiplegenomes.RAST.CDS.1486.
- 4-(cytidine 5-diphospho)-2-C-methyl-D-erythritol + ATP => 2-phospho-4-(cytidine 5-diphospho)-2-C-methyl-D-erythritol + ADP + H+ in the cytosol. 4-(cytidine 5-diphospho)-2-C-methyl-D-erythritol kinase (EC 2.7.1.148), encoded by Lelliottia_amnigena_S3_bc3__testmultiplegenomes.RAST.CDS.417.
- 2-phospho-4-(cytidine 5-diphospho)-2-C-methyl-D-erythritol => 2-C-methyl-D-erythritol 2,4-cyclodiphosphate + CMP in the cytosol. 2-C-methyl-D-erythritol 2,4-cyclodiphosphate synthase (EC 4.6.1.12), encoded by Lelliottia_amnigena_S3_bc3__testmultiplegenomes.RAST.CDS.1485.
- 2-C-methyl-D-erythritol 2,4-cyclodiphosphate + NADH => 1-hydroxy-2-methyl-2-(E)-butenyl 4-diphosphate + H2O + NAD+ in the cytosol. 2C-methyl-D-erythritol 2,4 cyclodiphosphate dehydratase, no gene assigned.
- 1-hydroxy-2-methyl-2-(E)-butenyl 4-diphosphate + H+ + NADH => Dimethylallyl diphosphate + H2O + NAD+ in the cytosol. 1-hydroxy-2-methyl-2-(E)-butenyl 4-diphosphate reductase (dmpp) (EC 1.17.1.2), encoded by Lelliottia_amnigena_S3_bc3__testmultiplegenomes.RAST.CDS.3194.
- 1-hydroxy-2-methyl-2-(E)-butenyl 4-diphosphate + H+ + NADPH => H2O + Isopentenyl diphosphate + NADP+ in the cytosol. isopentenyl-diphosphateNAD(P)+ oxidoreductase, encoded by Lelliottia_amnigena_S3_bc3__testmultiplegenomes.RAST.CDS.3194.
- 2-trans,6-trans,10-trans-geranylgeranyl diphosphate(3-) + Isopentenyl diphosphate => all-trans-Pentaprenyl diphosphate + Diphosphate in the cytosol. geranylgeranyltranstransferase (EC 2.5.1.81), encoded by Lelliottia_amnigena_S3_bc3__testmultiplegenomes.RAST.CDS.1925.
- Isopentenyl diphosphate + all-trans-Pentaprenyl diphosphate => all-trans-Hexaprenyl diphosphate + Diphosphate in the cytosol. trans-pentaprenyltranstransferase (EC 2.5.1.-), encoded by Lelliottia_amnigena_S3_bc3__testmultiplegenomes.RAST.CDS.1925.
- all-trans-Hexaprenyl diphosphate + Isopentenyl diphosphate => all-trans-Heptaprenyl diphosphate + Diphosphate in the cytosol. trans-hexaprenyltranstransferase (EC 2.5.1.-), encoded by Lelliottia_amnigena_S3_bc3__testmultiplegenomes.RAST.CDS.1925.
- 7 Isopentenyl diphosphate + trans,trans,cis-Geranylgeranyl diphosphate => 7 Diphosphate + Undecaprenyl diphosphate in the cytosol. di-trans,poly-cis-Decaprenyl-diphosphate:isopentenyl-diphosphate, no gene assigned.
- ATP + 1-deoxy-D-xylulose => ADP + 1-deoxy-D-xylulose 5-phosphate + H+ in the cytosol. 1-Deoxy-D-xylulose kinase (EC 2.7.1), encoded by Lelliottia_amnigena_S3_bc3__testmultiplegenomes.RAST.CDS.2714.
- 4-hydroxybenzoate + all-trans-Nonaprenyl diphosphate; solanesyl diphosphate <=> Nonaprenyl-4-hydroxybenzoate + Diphosphate in the cytosol. solanesyl-diphosphate:4-hydroxybenzoate nonaprenyltransferase, encoded by Lelliottia_amnigena_S3_bc3__testmultiplegenomes.RAST.CDS.2813.

Genes: Lelliottia_amnigena_S3_bc3__testmultiplegenomes.RAST.CDS.417, Lelliottia_amnigena_S3_bc3__testmultiplegenomes.RAST.CDS.3194, Lelliottia_amnigena_S3_bc3__testmultiplegenomes.RAST.CDS.3335, Lelliottia_amnigena_S3_bc3__testmultiplegenomes.RAST.CDS.3336, Lelliottia_amnigena_S3_bc3__testmultiplegenomes.RAST.CDS.3337, Lelliottia_amnigena_S3_bc3__testmultiplegenomes.RAST.CDS.3474, Lelliottia_amnigena_S3_bc3__testmultiplegenomes.RAST.CDS.2714, Lelliottia_amnigena_S3_bc3__testmultiplegenomes.RAST.CDS.1925, Lelliottia_amnigena_S3_bc3__testmultiplegenomes.RAST.CDS.1485, Lelliottia_amnigena_S3_bc3__testmultiplegenomes.RAST.CDS.1486, Lelliottia_amnigena_S3_bc3__testmultiplegenomes.RAST.CDS.2813